AGORA2 Kytococcus sedentarius 1083 KSED: Pentose and glucuronate interconversions
Organism: Kytococcus sedentarius 1083 KSED
3 reactions and 5 genes.
Reactions are grouped by the subsystem they have in other AGORA2 strains.

reaction | equation | compartment | EC | gene rule | PMID
L-arabinitol:NADP oxidoreductase | L-arabinitol + Nicotinamide adenine dinucleotide phosphate <-> L-arabinose + proton + Nicotinamide adenine dinucleotide phosphate - reduced | cytoplasm | 1.1.1.21 | Kytococcus_sedentarius_1083_KSED__.RAST.CDS.817 or Kytococcus_sedentarius_1083_KSED__.RAST.CDS.832 | -
Rhamnulokinase | ATP + L-xylulose <-> ADP + proton + L-Xylulose 1-phosphate | cytoplasm | 2.7.1.5 | Kytococcus_sedentarius_1083_KSED__.RAST.CDS.216 | -
xylose isomerase | aldehydo-D-xylose <-> D-xylulose | cytoplasm | 5.3.1.5 | Kytococcus_sedentarius_1083_KSED__.RAST.CDS.2075 or Kytococcus_sedentarius_1083_KSED__.RAST.CDS.2074 | -